A KEGG organism pathway
Organism: Thermodesulfomicrobium sp. WS (Prokaryotes > Bacteria > Thermodesulfobacteriota > Thermodesulfomicrobium)
Derived from the reference map by orthology, which does not show that the pathway is active here.

## Reactions
GTP => Formamidopyrimidine nucleoside triphosphate. GTP + H2O <=> Formamidopyrimidine nucleoside triphosphate (R00428, EC 3.5.4.16). Catalysed by GTP cyclohydrolase IB: TDMWS_00430.
Formamidopyrimidine nucleoside triphosphate => 2,5-Diaminopyrimidine nucleoside triphosphate. Formamidopyrimidine nucleoside triphosphate + H2O <=> 2,5-Diaminopyrimidine nucleoside triphosphate + Formate (R05046, EC 3.5.4.16). Catalysed by GTP cyclohydrolase IB: TDMWS_00430.
2,5-Diaminopyrimidine nucleoside triphosphate <=> 2,5-Diamino-6-(5'-triphosphoryl-3',4'-trihydroxy-2'-oxopentyl)-amino-4-oxopyrimidine (R05048, EC 3.5.4.16). Catalysed by GTP cyclohydrolase IB: TDMWS_00430.
2,5-Diamino-6-(5'-triphosphoryl-3',4'-trihydroxy-2'-oxopentyl)-amino-4-oxopyrimidine => 7,8-Dihydroneopterin 3'-triphosphate. 7,8-Dihydroneopterin 3'-triphosphate + H2O <=> 2,5-Diamino-6-(5'-triphosphoryl-3',4'-trihydroxy-2'-oxopentyl)-amino-4-oxopyrimidine (R04639, EC 3.5.4.16). Catalysed by GTP cyclohydrolase IB: TDMWS_00430.
6-(Hydroxymethyl)-7,8-dihydropterin => 6-Hydroxymethyl-7,8-dihydropterin diphosphate. ATP + 6-(Hydroxymethyl)-7,8-dihydropterin <=> AMP + 6-Hydroxymethyl-7,8-dihydropterin diphosphate (R03503, EC 2.7.6.3). Catalysed by 2-amino-4-hydroxy-6-hydroxymethyldihydropteridine diphosphokinase: TDMWS_13610.
6-(Hydroxymethyl)-7,8-dihydropterin => Dihydropteroate. 6-(Hydroxymethyl)-7,8-dihydropterin + 4-Aminobenzoate <=> Dihydropteroate + H2O (R03066, EC 2.5.1.15). Catalysed by dihydropteroate synthase: folP (TDMWS_12110).
6-Hydroxymethyl-7,8-dihydropterin diphosphate => Dihydropteroate. 6-Hydroxymethyl-7,8-dihydropterin diphosphate + 4-Aminobenzoate <=> Diphosphate + Dihydropteroate (R03067, EC 2.5.1.15). Catalysed by dihydropteroate synthase: folP.
GTP => 2,5-Diamino-6-(5-phospho-D-ribosylamino)pyrimidin-4(3H)-one. GTP + 4 H2O <=> Formate + 2,5-Diamino-6-(5-phospho-D-ribosylamino)pyrimidin-4(3H)-one + 2 Orthophosphate (R00425, EC 3.5.4.25). Catalysed by 3,4-dihydroxy 2-butanone 4-phosphate synthase / GTP cyclohydrolase II: ribA (TDMWS_08390).
7,8-Dihydroneopterin 3'-triphosphate => 6-Carboxy-5,6,7,8-tetrahydropterin. 7,8-Dihydroneopterin 3'-triphosphate + H2O <=> 6-Carboxy-5,6,7,8-tetrahydropterin + Acetaldehyde + Triphosphate (R09959, EC 4.1.2.50). Catalysed by 6-pyruvoyltetrahydropterin/6-carboxytetrahydropterin synthase: TDMWS_07110.
7,8-Dihydroneopterin 3'-triphosphate => 6-Pyruvoyltetrahydropterin. 7,8-Dihydroneopterin 3'-triphosphate <=> 6-Pyruvoyltetrahydropterin + Triphosphate (R04286, EC 4.2.3.12). Catalysed by 6-pyruvoyltetrahydropterin/6-carboxytetrahydropterin synthase: TDMWS_07110.
GTP => (8S)-3',8-Cyclo-7,8-dihydroguanosine 5'-triphosphate. GTP + S-Adenosyl-L-methionine + Reduced acceptor <=> (8S)-3',8-Cyclo-7,8-dihydroguanosine 5'-triphosphate + 5'-Deoxyadenosine + L-Methionine + Acceptor (R09394, EC 4.1.99.22). Catalysed by GTP 3',8-cyclase: moaA (TDMWS_17360).
(8S)-3',8-Cyclo-7,8-dihydroguanosine 5'-triphosphate => Precursor Z. (8S)-3',8-Cyclo-7,8-dihydroguanosine 5'-triphosphate + H2O <=> Precursor Z + Diphosphate (R11372, EC 4.6.1.17). Catalysed by cyclic pyranopterin monophosphate synthase: moaC (TDMWS_05410).
Adenylated molybdopterin => Molybdoenzyme molybdenum cofactor. Adenylated molybdopterin + Molybdate <=> Molybdoenzyme molybdenum cofactor + AMP + H2O (R09735, EC 2.10.1.1). Catalysed by molybdopterin molybdotransferase: moeA (TDMWS_05600), TDMWS_05610.
Molybdoenzyme molybdenum cofactor => Guanylyl molybdenum cofactor. Molybdoenzyme molybdenum cofactor + GTP <=> Guanylyl molybdenum cofactor + Diphosphate (R11581, EC 2.7.7.77). Catalysed by molybdenum cofactor guanylyltransferase: mobA (TDMWS_05640).

The pathway described above: Folate biosynthesis - Thermodesulfomicrobium sp. WS
KEGG pathway thew00790
Class: Metabolism > Metabolism of cofactors and vitamins
